# Slc38a5
Organism: Mus musculus (translated from human by orthology)
Identifier: Q3U1J0
Protein name: Sodium-coupled neutral amino acid transporter 5

Regulation collected from pathway and interaction resources:
- Hif1a (Hypoxia-inducible factor 1-alpha) regulates transcription of Slc38a5 [HTRIdb; PMID 19828020]